MapMan bin: Lipid metabolism > lipid trafficking > endoplasmic reticulum-plastid lipid transfer > phospholipid transverse translocation > ALA-ALIS flippase complex
Species: Malus domestica
Database: MapMan bin assignment (PLAZA 5.0)
Identifier: 5.8.2.1.1
Parent bin: Lipid metabolism > lipid trafficking > endoplasmic reticulum-plastid lipid transfer > phospholipid transverse translocation
Child terms with annotated genes: Lipid metabolism > lipid trafficking > endoplasmic reticulum-plastid lipid transfer > phospholipid transverse translocation > ALA-ALIS flippase complex > P4-type ATPase component ALA (19); Lipid metabolism > lipid trafficking > endoplasmic reticulum-plastid lipid transfer > phospholipid transverse translocation > ALA-ALIS flippase complex > regulatory component ALIS (5)

Lipid metabolism > lipid trafficking > endoplasmic reticulum-plastid lipid transfer > phospholipid transverse translocation > ALA-ALIS flippase complex > P4-type ATPase component ALA (19):
MD02G1263000, MD04G1175700, MD06G1209100, MD07G1054900, MD07G1056900, MD07G1057000, MD09G1032100, MD09G1190200, MD09G1243400, MD10G1238400, MD12G1190000, MD13G1050400, MD13G1083400, MD14G1219500, MD16G1051100, MD16G1082100, MD17G1033800, MD17G1173300, MD17G1235400

Lipid metabolism > lipid trafficking > endoplasmic reticulum-plastid lipid transfer > phospholipid transverse translocation > ALA-ALIS flippase complex > regulatory component ALIS (5):
MD05G1280600 MD05G1238200 MD09G1280100 MD10G1216500 MD17G1286800
